PTH1R
Organism: Canis lupus familiaris
Protein name: Parathyroid hormone/parathyroid hormone-related peptide receptor

Ligands in cell-cell communication lists:
1. PTH (Parathyroid hormone): listed by ConnectomeDB2025; inferred from the human pair; PMID 12947048, 31594997, 9108031
2. PTH2: listed by ConnectomeDB2025; inferred from the human pair; PMID 11159842
3. PTHLH (Parathyroid hormone-related protein): listed by ConnectomeDB2025; inferred from the human pair; PMID 8702701, 9108031